Adenosylcobalamin biosynthesis in Pseudomonas pohangensis

Class: Cofactor biosynthesis. Proteins placed by automatic annotation (unreviewed entries).

Sub-pathway: adenosylcobalamin from cob(II)yrinate a,c-diamide
Step 2 of 7: corrinoid adenosyltransferase (EC 2.5.1.17). Genes: SAMN05216296_0626 (A0A1H2EC29)
  2 cob(II)yrinate a,c diamide + reduced [electron-transfer flavoprotein] + 2 ATP = 2 adenosylcob(III)yrinate a,c-diamide + 2 triphosphate + oxidized [electron-transfer flavoprotein] + 3 H(+) [RHEA:11528]
  2 cob(II)alamin + reduced [electron-transfer flavoprotein] + 2 ATP = 2 adenosylcob(III)alamin + 2 triphosphate + oxidized [electron-transfer flavoprotein] + 3 H(+) [RHEA:28671]

Sub-pathway: precorrin-2 from uroporphyrinogen III
Step 1 of 1: uroporphyrinogen-III C-methyltransferase (EC 2.1.1.107); precorrin-2 dehydrogenase (EC 1.3.1.76); sirohydrochlorin ferrochelatase (EC 4.99.1.4). Genes: cysG (SAMN05216296_1232, A0A1H2F0V3)
  uroporphyrinogen III + 2 S-adenosyl-L-methionine = precorrin-2 + 2 S-adenosyl-L-homocysteine + H(+) [RHEA:32459]
  precorrin-2 + NAD(+) = sirohydrochlorin + NADH + 2 H(+) [RHEA:15613]
  siroheme + 2 H(+) = sirohydrochlorin + Fe(2+) [RHEA:24360]
